Complex: Predicted complex ACTG2-CAPS-CD81-DNAJC14 and others
Organism: Homo sapiens
Complex Portal accession: CPX-14894

Components:
CD81 (CD81 antigen, UniProt P60033)
ACTG2 (Actin, gamma-enteric smooth muscle, UniProt P63267)
CAPS (Calcyphosin, UniProt Q13938)
DNAJC14 (DnaJ homolog subfamily C member 14, UniProt Q6Y2X3)
IGSF8 (Immunoglobulin superfamily member 8, UniProt Q969P0)
SLC7A7 (Y+L amino acid transporter 1, UniProt Q9UM01)

hu.MAP: huMAP3_14491.1
Evidence: machine learning method evidence used in automatic assertion (ECO:0008004)